L-homocysteine biosynthesis in Qipengyuania pelagi

Class: Amino-acid biosynthesis. Proteins placed by automatic annotation (unreviewed entries).

Sub-pathway: L-homocysteine from S-adenosyl-L-homocysteine
Step 1 of 1: adenosylhomocysteinase (EC 3.13.2.1). Genes: ahcY (GRI47_03880, A0A844Y3S5)
  S-adenosyl-L-homocysteine + H2O = L-homocysteine + adenosine [RHEA:21708]
